EMBL GEMs Pseudomonas taeanensis MS 3: Lipopolysaccharide Biosynthesis / Recycling
Organism: Pseudomonas taeanensis MS 3
44 reactions and 24 genes.
The model file names no subsystems; reactions are grouped by the subsystem or pathway that their identifiers have in BiGG, VMH, KEGG or MetaCyc, so a group may be only a fragment of its pathway.

1. 3-deoxy -D-manno-octulosonic -acid 8-phosphate synthase (KDOPS), EC 2.5.1.55
   D-Arabinose 5-phosphate + H2O + Phosphoenolpyruvate → 3-Deoxy-D-manno-octulosonate 8-phosphate + Phosphate  (cytosol)
   Genes: WP_025165221.1

2. 3-deoxy-manno-octulosonate-8-phosphatase (KDOPP), EC 3.1.3.45
   H2O + 3-Deoxy-D-manno-octulosonate 8-phosphate → 3-Deoxy-D-manno-2-octulosonate + Phosphate  (cytosol)
   Genes: WP_025166882.1

3. 3-deoxy-manno-octulosonate cytidylyltransferase (KDOCT2), EC 2.7.7.38
   CTP + 3-Deoxy-D-manno-2-octulosonate → CMP-3-deoxy-D-manno-octulosonate + Diphosphate  (cytosol)
   Genes: WP_025167409.1

4. 3-deoxy-D-manno-octulosonic acid transferase (MOAT), EC 2.4.99.12
   CMP-3-deoxy-D-manno-octulosonate + 2,3,2'3'-Tetrakis(beta-hydroxymyristoyl)-D-glucosaminyl-1,6-beta-D-glucosamine 1,4'-bisphosphate → CMP + H+ + KDO-lipid IV(A)  (cytosol)
   Genes: WP_025164282.1

5. 3-deoxy-D-manno-octulosonic acid transferase (MOAT2), EC 2.4.99.13
   CMP-3-deoxy-D-manno-octulosonate + KDO-lipid IV(A) → CMP + H+ + KDO(2)-lipid IV(A)  (cytosol)
   Genes: WP_025164282.1

6. Endotoxin Synthesis (lauroyl transferase) (EDTXS1), EC 2.3.1.241
   Dodecanoyl-ACP (n-C12:0ACP) + KDO(2)-lipid IV(A) → Acyl carrier protein + KDO(2)-lipid IV(A) with laurate  (cytosol)
   Genes: WP_025165366.1

7. UDP-N-acetylglucosamine acyltransferase (UAGAAT), EC 2.3.1.129
   (R)-3-Hydroxytetradecanoyl-[acyl-carrier protein] + UDP-N-acetyl-D-glucosamine ⇌ Acyl carrier protein + UDP-3-O-(3-hydroxytetradecanoyl)-N-acetylglucosamine  (cytosol)
   Genes: WP_025165213.1 or (WP_025165213.1 and WP_025167424.1)

8. UDP-3-O-acetylglucosamine deacetylase (UHGADA), EC 3.5.1.108
   H2O + UDP-3-O-(3-hydroxytetradecanoyl)-N-acetylglucosamine → Acetate + UDP-3-O-(3-hydroxytetradecanoyl)-D-glucosamine  (cytosol)
   Genes: WP_025166830.1

9. UDP-3-O-(3-hydroxymyristoyl)glucosamine acyltransferase (U23GAAT), EC 2.3.1.191
   (R)-3-Hydroxytetradecanoyl-[acyl-carrier protein] + UDP-3-O-(3-hydroxytetradecanoyl)-D-glucosamine → Acyl carrier protein + H+ + UDP-2,3-bis(3-hydroxytetradecanoyl)glucosamine  (cytosol)
   Genes: WP_043301851.1

10. Lipid A disaccaride synthase (LPADSS), EC 2.4.1.182
   2,3-Bis(3-hydroxytetradecanoyl)-beta-D-glucosaminyl 1-phosphate + UDP-2,3-bis(3-hydroxytetradecanoyl)glucosamine → H+ + Lipid A Disaccharide + UDP  (cytosol)
   Genes: WP_025165214.1

11. Tetraacyldisaccharide 4'kinase (TDSK), EC 2.7.1.130
   ATP + Lipid A Disaccharide → ADP + H+ + 2,3,2'3'-Tetrakis(beta-hydroxymyristoyl)-D-glucosaminyl-1,6-beta-D-glucosamine 1,4'-bisphosphate  (cytosol)
   Genes: WP_025167407.1

12. UDP-sugar hydrolase (USHD), EC 3.6.1.54
   H2O + UDP-2,3-bis(3-hydroxytetradecanoyl)glucosamine → 2 H+ + 2,3-Bis(3-hydroxytetradecanoyl)-beta-D-glucosaminyl 1-phosphate + UMP  (cytosol)
   Genes: WP_025165710.1 or WP_025167308.1

13. Endotoxin Synthesis (myristoyl transferase) (EDTXS2), EC 2.3.1.243
   KDO(2)-lipid IV(A) with laurate + Myristoyl-ACP (n-C14:0ACP) → Acyl carrier protein + KDO(2)-lipid (A)  (cytosol)

14. Heptosyltransferase I (LPS core synthesis) (HEPT1), EC 2.4
   ADP-L-glycero-D-manno-heptose + KDO(2)-lipid (A) → ADP + H+ + Heptosyl-kdo2-lipidA  (cytosol)
   Genes: WP_025164258.1

15. Heptosyltransferase II (LPS core synthesis) (HEPT2), EC 2
   ADP-L-glycero-D-manno-heptose + Heptosyl-kdo2-lipidA → ADP + H+ + Heptosyl-heptosyl-kdo2-lipidA  (cytosol)
   Genes: WP_025164257.1

16. LPS heptose kinase I (LPS core synthesis) (HEPK1)
   ATP + Heptosyl-heptosyl-kdo2-lipidA → ADP + H+ + Phospho-heptosyl-heptosyl-kdo2-lipidA  (cytosol)
   Genes: WP_025164260.1

17. Heptosyltransferase III (LPS core synthesis) (HEPT3)
   ADP-L-glycero-D-manno-heptose + Phospho-heptosyl-heptosyl-kdo2-lipidA → ADP + H+ + Heptosyl-phospho-heptosyl-heptosyl-kdo2-lipidA  (cytosol)

18. LPS heptose kinase II (LPS core synthesis) (HEPK2)
   ATP + Heptosyl-phospho-heptosyl-heptosyl-kdo2-lipidA → ADP + H+ + Phospho-heptosyl-phospho-heptosyl-heptosyl-kdo2-lipidA  (cytosol)

19. 3-deoxy-D-manno-octulosonic acid transferase III (LPS core biosynthesis) (MOAT3C)
   CMP-3-deoxy-D-manno-octulosonate + Phospho-heptosyl-phospho-heptosyl-heptosyl-kdo2-lipidA → CMP + H+ + Kdo-phospho-heptosyl-phospho-heptosyl-heptosyl-kdo2-lipidA  (cytosol)

20. Rhamnosyltransferase I (LPS core biosynthesis) (RHAT1)
   DTDP-L-rhamnose + Kdo-phospho-heptosyl-phospho-heptosyl-heptosyl-kdo2-lipidA → DTDP + H+ + Inner core oligosaccharide lipid A (E coli)  (cytosol)

21. Glucosyltransferase I (LPS core synthesis) (GLCTR1)
   Inner core oligosaccharide lipid A (E coli) + UDPglucose → Glucosyl-inner core oligosaccharide lipid A + H+ + UDP  (cytosol)
   Genes: WP_025164259.1

22. Galactosyltransferase I (LPS core synthesis) (GALT1)
   Glucosyl-inner core oligosaccharide lipid A + UDPglucose → Galactosyl-glucosyl-inner core oligosaccharide lipid A + H+ + UDP  (cytosol)

23. Glucosyltransferase II (LPS core synthesis) (GLCTR2)
   Galactosyl-glucosyl-inner core oligosaccharide lipid A + UDPglucose → Glucosyl-galactosyl-glucosyl-inner core oligosaccharide lipid A + H+ + UDP  (cytosol)

24. Glucosyltransferase III (LPS core synthesis) (GLCTR3)
   Glucosyl-galactosyl-glucosyl-inner core oligosaccharide lipid A + UDPglucose → Glucosyl-glucosyl-galactosyl-glucosyl-inner core oligosaccharide lipid A + H+ + UDP  (cytosol)

25. Heptosyltransferase IV (LPS core synthesis) (HEPT4), EC 2.4.1.56
   ADP-L-glycero-D-manno-heptose + Glucosyl-glucosyl-galactosyl-glucosyl-inner core oligosaccharide lipid A → ADP + Core oligosaccharide lipid A + H+  (cytosol)

26. Core oligosaccharide lipid A transport via ABC system (periplasm) (COLIPAabcpp)
   ATP [cytosol] + Core oligosaccharide lipid A [cytosol] + H2O [cytosol] → ADP [cytosol] + H+ [cytosol] + Phosphate [cytosol] + Core oligosaccharide lipid A [periplasm]
   Genes: WP_025164842.1

27. Core oligosaccharide lipid A transport via vector (periplasm to extracellular) (COLIPAtex)
   Core oligosaccharide lipid A [periplasm] → Core oligosaccharide lipid A [extracellular space]

28. Lipid A transport via ABC system (periplasm) (LIPAabcpp)
   ATP [cytosol] + H2O [cytosol] + KDO(2)-lipid (A) [cytosol] → ADP [cytosol] + H+ [cytosol] + Phosphate [cytosol] + KDO(2)-lipid (A) [periplasm]
   Genes: WP_025164842.1 or WP_025166405.1

29. Phosphoethanolamine transferase (c-C16:1) (PETNT161pp)
   KDO(2)-lipid (A) + Phosphatidylethanolamine (dihexadec-9enoyl, n-C16:1) → 1,2-Diacyl-sn-glycerol (dihexadec-9-enoyl, n-C16:1) + Phosphoethanolamine KDO(2)-lipid (A)  (periplasm)
   Genes: WP_083491826.1

30. Phosphoethanolamine lipid A transport via vector (periplasm to extracellular) (ENLIPAtex)
   Phosphoethanolamine KDO(2)-lipid (A) [periplasm] → Phosphoethanolamine KDO(2)-lipid (A) [extracellular space]

31. Phosphoethanolamine transferase (c-C16:1) (PETNT181pp)
   KDO(2)-lipid (A) + Phosphatidylethanolamine (dioctadec-11-enoyl, n-C18:1) → 1,2-Diacyl-sn-glycerol (dioctadec-11-enoyl, n-C18:1) + Phosphoethanolamine KDO(2)-lipid (A)  (periplasm)
   Genes: WP_083491826.1

32. Endotoxin Synthesis (palmitoleoyl ACP) (EDTXS3)
   Cis-hexadec-9-enoyl-[acyl-carrier protein] (n-C16:1) + KDO(2)-lipid IV(A) → Acyl carrier protein + KDO(2)-lipid IV(A) with palmitoleoyl  (cytosol)
   Genes: WP_025165366.1

33. Endotoxin Synthesis (myristoyl transferase) (EDTXS4)
   KDO(2)-lipid IV(A) with palmitoleoyl + Myristoyl-ACP (n-C14:0ACP) → Acyl carrier protein + Cold adapted KDO(2)-lipid (A)  (cytosol)

34. Lipid (cold) A transport via ABC system (periplasm) (LIPACabcpp)
   ATP [cytosol] + H2O [cytosol] + Cold adapted KDO(2)-lipid (A) [cytosol] → ADP [cytosol] + H+ [cytosol] + Phosphate [cytosol] + Cold adapted KDO(2)-lipid (A) [periplasm]
   Genes: WP_025164842.1

35. Cold lipid A transport via vector (periplasm to extracellular) (CLIPAtex)
   Cold adapted KDO(2)-lipid (A) [periplasm] → Cold adapted KDO(2)-lipid (A) [extracellular space]

36. Galactosyltransferase LPS O antigen biosynthesis (OGLT)
   Undecaprenyl phosphate + UDPgalactose → UMP + Undecaprenyl-diphosphate-galactose  (cytosol)

37. Rhamnosyl transferase LPS O antigen biosynthesis (ORLT)
   DTDP-L-rhamnose + Undecaprenyl-diphosphate-galactose → DTDP + H+ + Undecaprenyl-diphosphate-galactose-rhamnose  (cytosol)

38. Mannosyl transferase LPS O antigen biosynthesis (OMLT)
   GDP-D-mannose + Undecaprenyl-diphosphate-galactose-rhamnose → GDP + H+ + Undecaprenyl-diphosphate-galactose-rhamnose-mannose  (cytosol)

39. Abequosyl transferase LPS O antigen biosynthesis (OALT)
   Undecaprenyl-diphosphate-galactose-rhamnose-mannose + CDP-abequose → CDP + H+ + Undecaprenyl diphosphate galactose-rhamnose-mannose-abequose  (cytosol)

40. Sedoheptulose 7-phosphate isomerase (S7PI), EC 5.3.1.28
   Sedoheptulose 7-phosphate → D-Glycero-D-manno-heptose 7-phosphate  (cytosol)
   Genes: WP_025163781.1 or WP_025166849.1

41. D-glycero-D-manno-heptose 7-phosphate kinase (GMHEPK)
   ATP + D-Glycero-D-manno-heptose 7-phosphate → ADP + D-Glycero-D-manno-heptose 1,7-bisphosphate + H+  (cytosol)
   Genes: WP_025164275.1 or WP_025166384.1

42. D-glycero-D-manno-heptose 1,7-bisphosphate phosphatase (GMHEPPA)
   D-Glycero-D-manno-heptose 1,7-bisphosphate + H2O → D-Glycero-D-manno-heptose 1-phosphate + Phosphate  (cytosol)

43. D-glycero-D-manno-hepose 1-phosphate adenyltransferase (GMHEPAT), EC 2.7.7.70
   ATP + D-Glycero-D-manno-heptose 1-phosphate + H+ → ADP-D-glycero-D-manno-heptose + Diphosphate  (cytosol)
   Genes: WP_025164275.1 or WP_025166384.1

44. ADP-D-glycero-D-manno-heptose epimerase (AGMHE), EC 5.1.3.20
   ADP-D-glycero-D-manno-heptose → ADP-L-glycero-D-manno-heptose  (cytosol)